UMP biosynthesis via de novo pathway in Leptospira wolbachii serovar Codice str. CDC

Class: Pyrimidine metabolism. Proteins placed by automatic annotation (unreviewed entries).

Sub-pathway: (S)-dihydroorotate from bicarbonate
Step 1 of 3: carbamoyl-phosphate synthase (glutamine-hydrolyzing) (EC 6.3.5.5); carbamoyl-phosphate synthase (ammonia) (EC 6.3.4.16). Genes: carB (LEP1GSC195_2038, R9A5I5)
  hydrogencarbonate + L-glutamine + 2 ATP + H2O = carbamoyl phosphate + L-glutamate + 2 ADP + phosphate + 2 H(+) [RHEA:18633]
  hydrogencarbonate + NH4(+) + 2 ATP = carbamoyl phosphate + 2 ADP + phosphate + 2 H(+) [RHEA:18029]
Step 2 of 3: aspartate carbamoyltransferase (EC 2.1.3.2). Genes: pyrB (LEP1GSC195_2287, R9A1H4)
  carbamoyl phosphate + L-aspartate = N-carbamoyl-L-aspartate + phosphate + H(+) [RHEA:20013]

Sub-pathway: orotate from (S)-dihydroorotate (quinone route)
Step 1 of 1: dihydroorotate dehydrogenase (quinone) (EC 1.3.5.2). Genes: pyrD (LEP1GSC195_3215, R9A0K3)
  (S)-dihydroorotate + a quinone = orotate + a quinol [RHEA:30187]

Sub-pathway: UMP from orotate
Step 1 of 2: orotate phosphoribosyltransferase (EC 2.4.2.10). Genes: pyrE (LEP1GSC195_0174, R9A627)
  orotidine 5'-phosphate + diphosphate = orotate + 5-phospho-alpha-D-ribose 1-diphosphate [RHEA:10380]
Step 2 of 2: orotidine-5'-phosphate decarboxylase (EC 4.1.1.23). Genes: pyrF (LEP1GSC195_0865, R8ZYJ6)
  orotidine 5'-phosphate + H(+) = UMP + CO2 [RHEA:11596]
